EMBL GEMs Aquimarina agarilytica ZC1: Citric Acid Cycle
Organism: Aquimarina agarilytica ZC1
11 reactions and 12 genes.
The model file names no subsystems; reactions are grouped by the subsystem or pathway that their identifiers have in BiGG, VMH, KEGG or MetaCyc, so a group may be only a fragment of its pathway.

reaction | equation | compartment | EC | gene rule | PMID
AKGDb: Oxoglutarate dehydrogenase (dihydrolipoamide S-succinyltransferase) | CoA + S Succinyldihydrolipoamide -> Succinyl-CoA + Dihydrolipoamide | cytosol | 2.3.1.61 | WP_010177247.1 | -
SUCOAS: Succinyl-CoA synthetase (ADP-forming) | ATP + CoA + Succinate <-> ADP + Phosphate + Succinyl-CoA | cytosol | 6.2.1.5 | WP_010180311.1 and WP_010181134.1 | -
FUM: Fumarase | Fumarate + H2O <-> L-Malate | cytosol | 4.2.1.2 | WP_010177991.1 | -
MDH: Malate dehydrogenase | L-Malate + NAD+ <-> H+ + NADH + Oxaloacetate | cytosol | 1.1.1.37 | WP_010178775.1 | -
CS: Citrate synthase | Acetyl-CoA + H2O + Oxaloacetate -> Citrate + CoA + H+ | cytosol | 2.3.3.3 | WP_010181895.1 | -
ACONT: Aconitase | Citrate <-> Isocitrate | cytosol | 4.2.1.3 | WP_010181292.1 or WP_010181293.1 | -
ACONTb: Aconitase (half-reaction B, Isocitrate hydro-lyase) | Cis-Aconitate + H2O <-> Isocitrate | cytosol | 4.2.1.3 | WP_010181292.1 | -
ICDHyr: Isocitrate dehydrogenase (NADP) | Isocitrate + NADP+ <-> 2-Oxoglutarate + CO2 + NADPH | cytosol | 1.1.1.42 | WP_010179939.1 | -
AKGDH: 2-Oxogluterate dehydrogenase | 2-Oxoglutarate + CoA + NAD+ -> CO2 + NADH + Succinyl-CoA | cytosol | 2.3.1.61 | WP_010177247.1 and WP_010177248.1 and WP_010178656.1 | -
OXGDC: 2 oxoglutarate decarboxylase | 2-Oxoglutarate + H+ -> CO2 + Succinic semialdehyde | cytosol | 4.1.1.71 | WP_010182241.1 | -
ACONTa: Aconitase (half-reaction A, Citrate hydro-lyase) | Citrate <-> Cis-Aconitate + H2O | cytosol | 4.2.1.3 | WP_010181292.1 | -